EMBL GEMs Chitinophaga niabensis DSM 24787: Methylglyoxal Metabolism
Organism: Chitinophaga niabensis DSM 24787
4 reactions and 4 genes.
The model file names no subsystems; reactions are grouped by the subsystem or pathway that their identifiers have in BiGG, VMH, KEGG or MetaCyc, so a group may be only a fragment of its pathway.

1. Methylglyoxal synthase (MGSA), EC 4.2.3.3
   Dihydroxyacetone phosphate → Methylglyoxal + Phosphate  (cytosol)
   Genes: WP_074241552.1 (can also be spontaneous)

2. Aldose reductase (methylglyoxal) (ALR2), EC 1.1.1.-
   H+ + Methylglyoxal + NADPH → Acetol + NADP+  (cytosol)
   Genes: WP_074241846.1

3. Lactoylglutathione lyase (LGTHL), EC 4.4.1.5
   Reduced glutathione + Methylglyoxal → (R)-S-Lactoylglutathione  (cytosol)
   Genes: WP_074242489.1

4. Hydroxyacylglutathione hydrolase (GLYOX), EC 3.1.2.6
   H2O + (R)-S-Lactoylglutathione → Reduced glutathione + H+ + D-Lactate  (cytosol)
   Genes: WP_074241382.1